One subsystem of EMBL GEMs Clostridium gasigenes DSM 12272, a genome-scale metabolic model of Clostridium gasigenes DSM 12272: 3 reactions and 3 genes.
The model file names no subsystems; reactions are grouped by the subsystem or pathway that their identifiers have in BiGG, VMH, KEGG or MetaCyc, so a group may be only a fragment of its pathway.

1. Acyl Carrier Protein Synthase, EC 3.6.1.-
   CoA + H2O => 2 H+ + Pantetheine 4'-phosphate + Adenosine 3',5'-bisphosphate  (cytosol)
   Genes: WP_089965122.1

2. 2C-methyl-D-erythritol 2,4 cyclodiphosphate dehydratase
   2-C-methyl-D-erythritol 2,4-cyclodiphosphate + H+ + Ferredoxin (reduced form 4:2) => 1-hydroxy-2-methyl-2-(E)-butenyl 4-diphosphate + H2O + Ferredoxin (oxidized form 4:2)  (cytosol)
   Genes: WP_089967792.1

3. Protoporphyrinogen oxidase (anaerobic, menaquinone)
   3 Menaquinone 8 + Protoporphyrinogen IX => 3 Menaquinol 8 + Protoporphyrin  (cytosol)
   Genes: WP_089965411.1

Subsystem: Vitamins and Cofactor Biosynthesis